Organism: Marchantia polymorpha
Source: MapMan bin assignment (PLAZA 5.0)

Genes assigned to this bin (1):
- Mapoly0023s0042

MapMan bin: Lipid metabolism > sphingolipid biosynthesis > sphingoid long-chain base phosphate phosphatase
Identifier: 5.4.9
Parent bin: Lipid metabolism > sphingolipid biosynthesis
